One subsystem of 16bestgem Ectocarpus crouaniorum 2c MALE, a genome-scale metabolic model of Ectocarpus crouaniorum: 4 reactions and 12 genes.

reaction | equation | compartment | EC | gene rule | PMID
Citrate oxaloacetate-lyase ((pro-3S)-CH2COO- -> acetyl-CoA) | acetyl-CoA + H2O + oxaloacetate => citrate + coenzyme A + H+ | cytosol | - | (E_crouaniorum_2c_M_contig28_8356_1) or (E_crouaniorum_2c_M_contig23_7004_1) | -
(S)-Malate hydro-lyase | (S)-malate <=> fumarate + H2O | cytosol | - | (E_crouaniorum_2c_M_contig13_2458_1) or (E_crouaniorum_2c_M_contig32_9901_1) or (E_crouaniorum_2c_M_contig34_10441_1) or (E_crouaniorum_2c_M_contig39_11417_1) | -
succinate dehydrogenase (ubiquinone) | an electron-transfer quinone + succinate <=> an electron-transfer quinol + fumarate | cytosol | - | (E_crouaniorum_2c_M_contig16_3346_1) or (E_crouaniorum_2c_M_contig19_4624_1) or (E_crouaniorum_2c_M_contig36_10946_1) or (E_crouaniorum_2c_M_contig5_13724_1) or (E_crouaniorum_2c_M_contig2_5692_1) | -
IDH (ambiguous) | D-threo-isocitrate + NADP+ <=> 2-oxoglutarate + CO2 + NADPH | cytosol | - | E_crouaniorum_2c_M_contig5_14032_1 | -

Genes: E_crouaniorum_2c_M_contig28_8356_1, E_crouaniorum_2c_M_contig23_7004_1, E_crouaniorum_2c_M_contig13_2458_1, E_crouaniorum_2c_M_contig32_9901_1, E_crouaniorum_2c_M_contig34_10441_1, E_crouaniorum_2c_M_contig39_11417_1, E_crouaniorum_2c_M_contig5_14032_1, E_crouaniorum_2c_M_contig16_3346_1, E_crouaniorum_2c_M_contig19_4624_1, E_crouaniorum_2c_M_contig36_10946_1, E_crouaniorum_2c_M_contig5_13724_1, E_crouaniorum_2c_M_contig2_5692_1

Subsystem: TCA cycle VII (acetate-producers)